Gluconeogenesis in Corallococcus coralloides DSM 2259

Genome GCF_000255295.1 (Myxococcota); 3 of 6 orthologous groups present.

- PpsA, Phosphoenolpyruvate synthase/pyruvate phosphate dikinase (COG0574; EC 2.7.9.1;EC 2.7.9.2): COCOR_RS15800 (WP_014395981.1, 872 aa), COCOR_RS32505 (WP_014399294.1, 898 aa), COCOR_RS33625 (WP_014399518.1, 782 aa), COCOR_RS34105 (WP_052313140.1, 883 aa)
- PckG, Phosphoenolpyruvate carboxykinase, GTP-dependent (COG1274; EC 4.1.1.32): COCOR_RS05870 (WP_014394023.1, 597 aa)
- SuhB, Archaeal fructose-1,6-bisphosphatase (COG0483; EC 3.1.3.11): COCOR_RS09660 (WP_014394783.1, 274 aa), COCOR_RS18585 (WP_014396525.1, 260 aa)
Not found in this genome: PckA (COG1866), Fbp (COG0158), FbpC (COG3855)
